D-ribose degradation in Lipomyces starkeyi NRRL Y-11557

Class: Carbohydrate metabolism. Proteins placed by automatic annotation (unreviewed entries).

Sub-pathway: D-ribose 5-phosphate from beta-D-ribopyranose
Step 2 of 2: ribokinase (EC 2.7.1.15). Genes: RBK1 (LIPSTDRAFT_132, A0A1E3QEQ0)
  D-ribose + ATP = D-ribose 5-phosphate + ADP + H(+) [RHEA:13697]
